Flavobacterium_frigidarium_S12_bc09_testmultiplegenomes (TheMEMOLab/SalmonMicrobialGenomeAtlas_SMGA): molybdenum cofactor biosynthesis
Organism: Flavobacterium frigidarium
6 reactions and 6 genes.
The model file names no subsystems; reactions are grouped by the subsystem or pathway that their identifiers have in BiGG, VMH, KEGG or MetaCyc, so a group may be only a fragment of its pathway.

1. ATP molybdopterin adenylyltransferase, EC 2.7.7.75
   ATP + M02488 <=> Diphosphate + 5'-O-{[({[(5aR,8R,9aR)-2-amino-4-oxo-6-sulfanyl-7-sulfido-3,5,5a,8,9a,10-hexahydro-4H-pyrano[3,2-g]pteridin-8-yl]methoxy}phosphinato)oxy]phosphinato}adenosine  (cytosol)
   Genes: Flavobacterium_frigidarium_S12_bc09__testmultiplegenomes.RAST.CDS.2242 or Flavobacterium_frigidarium_S12_bc09__testmultiplegenomes.RAST.CDS.2243

2. adenylyl molybdopterin molybdate molybdate transferase AMP forming, EC 2.10.1.1
   H+ + 5'-O-{[({[(5aR,8R,9aR)-2-amino-4-oxo-6-sulfanyl-7-sulfido-3,5,5a,8,9a,10-hexahydro-4H-pyrano[3,2-g]pteridin-8-yl]methoxy}phosphinato)oxy]phosphinato}adenosine + Molybdate => H2O + AMP + Mo-molybdopterin  (cytosol)
   Genes: Flavobacterium_frigidarium_S12_bc09__testmultiplegenomes.RAST.CDS.2250

3. adenylyltransferase and sulfurtransferase MOCS3, EC 2.7.7.80
   Diphosphate + Carboxyadenylated-MPT-synthases => ATP + cpd27484  (cytosol)
   Genes: Flavobacterium_frigidarium_S12_bc09__testmultiplegenomes.RAST.CDS.2245

4. thiocarboxylated molybdopterin synthase cyclic pyranopterin monophosphate sulfurtransferase, EC 2.8.1.12
   M02488 + 2 cpd27484 => H2O + 8-amino-2,12,12-trihydroxy-4,4a,5a,6,9,10,11,11a,12,12a-decahydro-[1,3,2]dioxaphosphinino[4',5':5,6]pyrano[3,2-g]pteridine 2-oxide + 2 Thiocarboxylated-MPT-synthases  (cytosol)
   Genes: Flavobacterium_frigidarium_S12_bc09__testmultiplegenomes.RAST.CDS.2244

5. R_rxn45996, EC 4.6.1.17
   H2O + (8S)-3',8-cyclo-7,8-dihydroguanosine 5'-triphosphate <=> Diphosphate + 8-amino-2,12,12-trihydroxy-4,4a,5a,6,9,10,11,11a,12,12a-decahydro-[1,3,2]dioxaphosphinino[4',5':5,6]pyrano[3,2-g]pteridine 2-oxide  (cytosol)
   Genes: Flavobacterium_frigidarium_S12_bc09__testmultiplegenomes.RAST.CDS.2243 or Flavobacterium_frigidarium_S12_bc09__testmultiplegenomes.RAST.CDS.2242

6. R_rxn45425, EC 4.1.99.22
   S-Adenosyl-L-methionine + GTP + A(H2) <=> H+ + L-Methionine + 5'-Deoxyadenosine + an oxidized electron carrier + (8S)-3',8-cyclo-7,8-dihydroguanosine 5'-triphosphate  (cytosol)
   Genes: Flavobacterium_frigidarium_S12_bc09__testmultiplegenomes.RAST.CDS.2241

Genes: Flavobacterium_frigidarium_S12_bc09__testmultiplegenomes.RAST.CDS.2242, Flavobacterium_frigidarium_S12_bc09__testmultiplegenomes.RAST.CDS.2243, Flavobacterium_frigidarium_S12_bc09__testmultiplegenomes.RAST.CDS.2250, Flavobacterium_frigidarium_S12_bc09__testmultiplegenomes.RAST.CDS.2245, Flavobacterium_frigidarium_S12_bc09__testmultiplegenomes.RAST.CDS.2244, Flavobacterium_frigidarium_S12_bc09__testmultiplegenomes.RAST.CDS.2241